L-cysteine biosynthesis in Asticcacaulis benevestitus DSM 16100 = ATCC BAA-896

Class: Amino-acid biosynthesis. Proteins placed by automatic annotation (unreviewed entries).

Sub-pathway: L-cysteine from L-serine
Step 1 of 2: serine O-acetyltransferase (EC 2.3.1.30). Genes: ABENE_04175 (V4Q7R5)
  L-serine + acetyl-CoA = O-acetyl-L-serine + CoA [RHEA:24560]
